Glycine cleavage in Halobiforma lacisalsi AJ5

Genome GCF_000226975.2 (Euryarchaeota); 5 of 5 orthologous groups present.

- GcvP1, Glycine cleavage system protein P (pyridoxal-binding), N-terminal domain (COG0403; EC 1.4.4.2): CHINAEXTREME_RS11045 (WP_029601567.1, 447 aa)
- GcvP2, Glycine cleavage system protein P (pyridoxal-binding), C-terminal domain (COG1003; EC 1.4.4.2): CHINAEXTREME_RS11040 (WP_007143608.1, 488 aa)
- GcvT, Glycine cleavage system protein T (aminomethyltransferase) (COG0404; EC 2.1.2.10): CHINAEXTREME_RS07105 (WP_007140241.1, 371 aa), CHINAEXTREME_RS10740 (WP_007143548.1, 365 aa)
- GcvH, Glycine cleavage system protein H (lipoate-binding) (COG0509): CHINAEXTREME_RS10735 (WP_007143547.1, 127 aa)
- Lpd, Dihydrolipoyl dehydrogenase (COG1249; EC 1.8.1.4): CHINAEXTREME_RS04780 (WP_007141335.1, 483 aa), CHINAEXTREME_RS05945 (WP_007141567.1, 486 aa), CHINAEXTREME_RS07595 (WP_007140148.1, 482 aa), CHINAEXTREME_RS18350 (WP_007140782.1, 511 aa)
